# Cell wall organisation > cell wall proteins > hydroxyproline-rich glycoprotein activities > extensin activities > extensin glycosylation

Organism: Schrenkiella parvula
Source: MapMan bin assignment (PLAZA 5.0)

Cell wall organisation > cell wall proteins > hydroxyproline-rich glycoprotein activities > extensin activities > extensin glycosylation > extensin serine O-alpha-galactosyltransferase (1):
- Sp3g00330

Cell wall organisation > cell wall proteins > hydroxyproline-rich glycoprotein activities > extensin activities > extensin glycosylation > extensin beta-1,2-arabinosyltransferase (2):
- Sp1g17270
- Sp5g30240

Cell wall organisation > cell wall proteins > hydroxyproline-rich glycoprotein activities > extensin activities > extensin glycosylation > extensin beta-1,3-arabinofuranosyltransferase (XEG113) (1):
- Sp4g17820

Identifier: 21.4.1.3.3
Parent bin: Cell wall organisation > cell wall proteins > hydroxyproline-rich glycoprotein activities > extensin activities
Child terms with annotated genes: Cell wall organisation > cell wall proteins > hydroxyproline-rich glycoprotein activities > extensin activities > extensin glycosylation > extensin serine O-alpha-galactosyltransferase (1); Cell wall organisation > cell wall proteins > hydroxyproline-rich glycoprotein activities > extensin activities > extensin glycosylation > extensin beta-1,2-arabinosyltransferase (2); Cell wall organisation > cell wall proteins > hydroxyproline-rich glycoprotein activities > extensin activities > extensin glycosylation > extensin beta-1,3-arabinofuranosyltransferase (XEG113) (1)
